# Pantothenate and CoA biosynthesis - Malassezia globosa
KEGG pathway mgl00770
Organism: Malassezia globosa (Eukaryotes > Fungi > Basidiomycetes > Malasseziomycetes)
Projected from a reference pathway through KEGG orthologs, so not all of it need apply to this organism.
Class: Metabolism > Metabolism of cofactors and vitamins

Pantothenate biosynthesis, valine/L-aspartate => pantothenate (module M00119, partly present)
1. L-Valine <=> 3-Methyl-2-oxobutanoic acid. L-Valine + 2-Oxoglutarate <=> 3-Methyl-2-oxobutanoic acid + L-Glutamate (R01214, EC 2.6.1.42). Catalysed by branched-chain amino acid aminotransferase: MGL_1920.
2. 3-Methyl-2-oxobutanoic acid => 2-Dehydropantoate. 5,10-Methylenetetrahydrofolate + 3-Methyl-2-oxobutanoic acid + H2O <=> Tetrahydrofolate + 2-Dehydropantoate (R01226, EC 2.1.2.11). Catalysed by 3-methyl-2-oxobutanoate hydroxymethyltransferase: MGL_0624.
3. 2-Dehydropantoate <=> (R)-Pantoate. (R)-Pantoate + NADP+ <=> 2-Dehydropantoate + NADPH + H+ (R02472, EC 1.1.1.169). Catalysed by 2-dehydropantoate 2-reductase: MGL_0588, MGL_0714.
4. New starting compound: L-Aspartate => beta-Alanine. Reaction R00489. No gene is listed for this step.
5. (R)-Pantoate + beta-Alanine => Pantothenate. ATP + (R)-Pantoate + beta-Alanine <=> AMP + Diphosphate + Pantothenate (R02473, EC 6.3.2.1). Catalysed by pantoate--beta-alanine ligase: MGL_1000.

Coenzyme A biosynthesis, pantothenate => CoA (module M00120, partly present)
1. Pantothenate => D-4'-Phosphopantothenate. ATP + Pantothenate <=> ADP + D-4'-Phosphopantothenate (R03018, EC 2.7.1.33). Catalysed by type II pantothenate kinase: MGL_2307.
2. D-4'-Phosphopantothenate => (R)-4'-Phosphopantothenoyl-L-cysteine. ATP + D-4'-Phosphopantothenate + L-Cysteine <=> AMP + Diphosphate + (R)-4'-Phosphopantothenoyl-L-cysteine (R04230, EC 6.3.2.51). Catalysed by phosphopantothenate---cysteine ligase (ATP): MGL_0113.
3. (R)-4'-Phosphopantothenoyl-L-cysteine => Pantetheine 4'-phosphate. (R)-4'-Phosphopantothenoyl-L-cysteine <=> Pantetheine 4'-phosphate + CO2 (R03269, EC 4.1.1.36). Catalysed by phosphopantothenoylcysteine decarboxylase: MGL_4181.
4. Pantetheine 4'-phosphate <=> Dephospho-CoA. Reaction R03035. No gene is listed for this step.
5. Dephospho-CoA => CoA. ATP + Dephospho-CoA <=> ADP + CoA (R00130, EC 2.7.1.24). Catalysed by dephospho-CoA kinase: MGL_1128.

Further reactions
3-Aminopropanal => beta-Alanine. 3-Aminopropanal + NAD+ + H2O <=> beta-Alanine + NADH + H+ (R00904, EC 1.2.1.3). Catalysed by aldehyde dehydrogenase (NAD+): MGL_1733, MGL_3017.
CoA + Apo-[acyl-carrier protein] => Acyl-carrier protein + Adenosine 3',5'-bisphosphate. CoA + Apo-[acyl-carrier protein] <=> Adenosine 3',5'-bisphosphate + Acyl-carrier protein (R01625, EC 2.7.8.-). Catalysed by 4'-phosphopantetheinyl transferase: MGL_0370.
Pyruvate => (S)-2-Acetolactate. (S)-2-Acetolactate + CO2 <=> 2 Pyruvate (R00226, EC 2.2.1.6). Catalysed by acetolactate synthase I/II/III large subunit: MGL_1375; acetolactate synthase I/III small subunit: MGL_0660.
(S)-2-Acetolactate => (R)-2,3-Dihydroxy-3-methylbutanoate. (R)-2,3-Dihydroxy-3-methylbutanoate + NADP+ <=> (S)-2-Acetolactate + NADPH + H+ (R04439, EC 1.1.1.86). Catalysed by ketol-acid reductoisomerase: MGL_3299.
(R)-2,3-Dihydroxy-3-methylbutanoate => 3-Methyl-2-oxobutanoic acid. (R)-2,3-Dihydroxy-3-methylbutanoate <=> 3-Methyl-2-oxobutanoic acid + H2O (R04441, EC 4.2.1.9). Catalysed by dihydroxy-acid dehydratase: MGL_3741.
Pantetheine => Pantetheine 4'-phosphate. ATP + Pantetheine <=> ADP + Pantetheine 4'-phosphate (R02971, EC 2.7.1.33). Catalysed by type II pantothenate kinase: MGL_2307.
N-((R)-Pantothenoyl)-L-cysteine => (R)-4'-Phosphopantothenoyl-L-cysteine. ATP + N-((R)-Pantothenoyl)-L-cysteine <=> ADP + (R)-4'-Phosphopantothenoyl-L-cysteine (R04391, EC 2.7.1.33). Catalysed by type II pantothenate kinase: MGL_2307.

Compounds on the reference map, across all species
CoA; Pyruvate; L-Aspartate; Adenosine 3',5'-bisphosphate; L-Cysteine; beta-Alanine; Uracil; 3-Methyl-2-oxobutanoic acid; L-Valine; Acyl-carrier protein; 5,6-Dihydrouracil; (R)-Pantoate; Spermine; Pantetheine; Pantothenate; Dephospho-CoA; 2-Dehydropantoate; (R)-4-Dehydropantoate; (R)-3,3-Dimethylmalate; Pantetheine 4'-phosphate; 3-Ureidopropionate; D-4'-Phosphopantothenate; Apo-[acyl-carrier protein]; N-((R)-Pantothenoyl)-L-cysteine; (R)-2,3-Dihydroxy-3-methylbutanoate; (R)-4'-Phosphopantothenoyl-L-cysteine; 3-Aminopropanal; Pantothenol; (S)-2-Acetolactate; (R)-4-Phosphopantoate

Modules complete in this genome
Valine/isoleucine biosynthesis, pyruvate => valine / 2-oxobutanoate => isoleucine (M00019)

Related pathways
Glycolysis / Gluconeogenesis; Pyrimidine metabolism; Alanine, aspartate and glutamate metabolism; Cysteine and methionine metabolism; Arginine and proline metabolism; beta-Alanine metabolism; Propanoate metabolism
